A KEGG organism pathway
Organism: Persephonella marina (Prokaryotes > Bacteria > Aquificota > Persephonella)
Derived from the reference map by orthology, which does not show that the pathway is active here.

Genes:
PERMA_1167: long-chain-fatty-acid CoA ligase [K01897; EC 6.2.1.3]
PERMA_1924: 2-succinylbenzoate--CoA ligase (OSB-CoA synthetase) (o-succinylbenzoyl-CoA synthetase) [K01897; EC 6.2.1.3]
PERMA_1716: isocitrate dehydrogenase, NADP-dependent [K00031; EC 1.1.1.42]

The pathway described above: Peroxisome - Persephonella marina
KEGG pathway pmx04146
Class: Cellular Processes > Transport and catabolism

Peroxisomes are essential organelles that play a key role in redox signalling and lipid homeostasis. They contribute to many crucial metabolic processes such as fatty acid oxidation, biosynthesis of ether lipids and free radical detoxification. The biogenesis of peroxisomes starts with the early peroxins PEX3, PEX16 and PEX19 and proceeds via several steps. The import of membrane proteins into peroxisomes needs PEX19 for recognition, targeting and insertion via docking at PEX3. Matrix proteins in the cytosol are recognized by peroxisomal targeting signals (PTS) and transported to the docking complex at the peroxisomal membrane. Peroxisomes' deficiencies lead to severe and often fatal inherited peroxisomal disorders (PD). PDs are usually classified in two groups. The first group is disorders of peroxisome biogenesis which include Zellweger syndrome, and the second group is single peroxisomal enzyme deficiencies.
